UMP biosynthesis via de novo pathway in Deinococcus maricopensis DSM 21211

Class: Pyrimidine metabolism. Proteins placed by automatic annotation (unreviewed entries).

Sub-pathway: (S)-dihydroorotate from bicarbonate
Step 1 of 3: carbamoyl-phosphate synthase (glutamine-hydrolyzing) (EC 6.3.5.5); glutaminase (EC 3.5.1.2). Genes: carA (Deima_0951, E8U6B5)
  hydrogencarbonate + L-glutamine + 2 ATP + H2O = carbamoyl phosphate + L-glutamate + 2 ADP + phosphate + 2 H(+) [RHEA:18633]
  L-glutamine + H2O = L-glutamate + NH4(+) [RHEA:15889]
Step 1 of 3: carbamoyl-phosphate synthase (glutamine-hydrolyzing) (EC 6.3.5.5); carbamoyl-phosphate synthase (ammonia) (EC 6.3.4.16). Genes: carB (Deima_0945, E8U6A9)
  hydrogencarbonate + L-glutamine + 2 ATP + H2O = carbamoyl phosphate + L-glutamate + 2 ADP + phosphate + 2 H(+) [RHEA:18633]
  hydrogencarbonate + NH4(+) + 2 ATP = carbamoyl phosphate + 2 ADP + phosphate + 2 H(+) [RHEA:18029]
Step 2 of 3: aspartate carbamoyltransferase (EC 2.1.3.2). Genes: pyrB (Deima_2022, E8U9C7)
  carbamoyl phosphate + L-aspartate = N-carbamoyl-L-aspartate + phosphate + H(+) [RHEA:20013]
Step 3 of 3: dihydroorotase (EC 3.5.2.3). Genes: pyrC (Deima_2021, E8U9C6)
  (S)-dihydroorotate + H2O = N-carbamoyl-L-aspartate + H(+) [RHEA:24296]

Sub-pathway: orotate from (S)-dihydroorotate (quinone route)
Step 1 of 1: dihydroorotate dehydrogenase (quinone) (EC 1.3.5.2). Genes: pyrD (Deima_2019, E8U9C4)
  (S)-dihydroorotate + a quinone = orotate + a quinol [RHEA:30187]

Sub-pathway: UMP from orotate
Step 1 of 2: orotate phosphoribosyltransferase (EC 2.4.2.10). Genes: pyrE (Deima_2792, E8UBI2)
  orotidine 5'-phosphate + diphosphate = orotate + 5-phospho-alpha-D-ribose 1-diphosphate [RHEA:10380]
Step 2 of 2: orotidine-5'-phosphate decarboxylase (EC 4.1.1.23). Genes: pyrF (Deima_0815, E8U5Y1)
  orotidine 5'-phosphate + H(+) = UMP + CO2 [RHEA:11596]
